Type III secretion system in Cytophaga hutchinsonii ATCC 33406

Genome GCF_000014145.1 (Bacteroidota); 2 of 37 orthologous groups present.

- MltE, Lytic murein transglycosylase or regulatory protein (may contain LysM/invasin domain), includes type III secretion system proteins IagB/IpgF/YsaH (COG0741): CHU_RS00830 (WP_011583565.1, 312 aa)
- YopM, Type III secretion system effector YopM, contains leucine-rich repeats (COG4886): CHU_RS02290 (WP_011583864.1, 581 aa), CHU_RS02560 (WP_011583919.1, 401 aa), CHU_RS03840 (WP_011584185.1, 535 aa), CHU_RS04015 (WP_238379342.1, 543 aa), CHU_RS05635 (WP_011584548.1, 539 aa), CHU_RS09090 (WP_049755514.1, 316 aa), CHU_RS10015 (WP_011585428.1, 528 aa), CHU_RS10050 (WP_011585435.1, 565 aa), CHU_RS10450 (WP_011585522.1, 439 aa), CHU_RS11510 (WP_238379268.1, 575 aa), CHU_RS12630 (WP_011585959.1, 151 aa), CHU_RS14170 (WP_011586272.1, 763 aa), CHU_RS18995 (WP_011586386.1, 291 aa)
Not found in this genome: FlgN (COG3418), LcrH (COG6021), LcrQ (COG6030), SctA (COG6009), SctB (COG6010), SctD (COG6011), SctE (COG5613), SctF (COG6012), SctG (COG3126), SctI (COG6013), SctJ (COG4669), SctK (COG6014), SctL (COG1317), SctN (COG1157), SctO (COG6015), SctP (COG6016), SctQ (COG1886), SctR (COG4790), SctS (COG4794), SctT (COG4791), SctU (COG4792), SctV (COG4789), SctW (COG6017), SycN (COG6023), TyeA (COG6024), YlqH (COG2257), YopE (COG6025), YopH (COG5599), YopP (COG6026), YopR (COG6028), YopT (COG6029), YscB (COG6020), YscE (COG6019), YscG (COG6018), YscX (COG6022)
